Peptidoglycan biosynthesis - Arthrobacter gengyunqii
KEGG pathway ageg00550
Organism: Arthrobacter gengyunqii (Prokaryotes > Bacteria > Actinomycetota > Arthrobacter)
Genes are placed on KEGG's reference pathway by orthology. The organism may not use every step.
Class: Metabolism > Glycan biosynthesis and metabolism

[Reactions]
  UDP-N-acetyl-alpha-D-glucosamine => UDP-N-acetyl-3-(1-carboxyvinyl)-D-glucosamine. Phosphoenolpyruvate + UDP-N-acetyl-alpha-D-glucosamine <=> UDP-N-acetyl-3-(1-carboxyvinyl)-D-glucosamine + Orthophosphate (R00660, EC 2.5.1.7). Catalysed by UDP-N-acetylglucosamine 1-carboxyvinyltransferase: murA (MUG94_11435), murA (MUG94_12060).
  UDP-N-acetyl-3-(1-carboxyvinyl)-D-glucosamine => UDP-N-acetylmuramate. UDP-N-acetylmuramate + NAD+ <=> UDP-N-acetyl-3-(1-carboxyvinyl)-D-glucosamine + NADH + H+ (R03191, EC 1.3.1.98). Catalysed by UDP-N-acetylmuramate dehydrogenase: MUG94_14015.
  UDP-N-acetylmuramate => UDP-N-acetylmuramoyl-L-alanine. ATP + UDP-N-acetylmuramate + L-Alanine <=> ADP + Orthophosphate + UDP-N-acetylmuramoyl-L-alanine (R03193, EC 6.3.2.8). Catalysed by UDP-N-acetylmuramate--alanine ligase: murC (MUG94_06490).
  UDP-N-acetylmuramoyl-L-alanine => UDP-N-acetylmuramoyl-L-alanyl-D-glutamate. ATP + UDP-N-acetylmuramoyl-L-alanine + D-Glutamate <=> ADP + Orthophosphate + UDP-N-acetylmuramoyl-L-alanyl-D-glutamate (R02783, EC 6.3.2.9). Catalysed by UDP-N-acetylmuramoylalanine--D-glutamate ligase: murD (MUG94_06475).
  UDP-N-acetylmuramoyl-L-alanyl-gamma-D-glutamyl-L-lysine + D-Alanyl-D-alanine => UDPMurNAc(oyl-L-Ala-D-gamma-Glu-L-Lys-D-Ala-D-Ala). ATP + UDP-N-acetylmuramoyl-L-alanyl-gamma-D-glutamyl-L-lysine + D-Alanyl-D-alanine <=> ADP + Orthophosphate + UDPMurNAc(oyl-L-Ala-D-gamma-Glu-L-Lys-D-Ala-D-Ala) (R04573, EC 6.3.2.10). Catalysed by UDP-N-acetylmuramoyl-tripeptide--D-alanyl-D-alanine ligase: MUG94_06465.
  UDPMurNAc(oyl-L-Ala-D-gamma-Glu-L-Lys-D-Ala-D-Ala) + di-trans,poly-cis-Undecaprenyl phosphate => MurAc(oyl-L-Ala-D-gamma-Glu-L-Lys-D-Ala-D-Ala)-diphospho-undecaprenol. UDPMurNAc(oyl-L-Ala-D-gamma-Glu-L-Lys-D-Ala-D-Ala) + di-trans,poly-cis-Undecaprenyl phosphate <=> UMP + MurAc(oyl-L-Ala-D-gamma-Glu-L-Lys-D-Ala-D-Ala)-diphospho-undecaprenol (R05629, EC 2.7.8.13). Catalysed by phospho-N-acetylmuramoyl-pentapeptide-transferase: mraY (MUG94_06470).
  MurAc(oyl-L-Ala-D-gamma-Glu-L-Lys-D-Ala-D-Ala)-diphospho-undecaprenol => Undecaprenyl-diphospho-N-acetylmuramoyl-(N-acetylglucosamine)-L-alanyl-gamma-D-glutamyl-L-lysyl-D-alanyl-D-alanine. MurAc(oyl-L-Ala-D-gamma-Glu-L-Lys-D-Ala-D-Ala)-diphospho-undecaprenol + UDP-N-acetyl-alpha-D-glucosamine <=> Undecaprenyl-diphospho-N-acetylmuramoyl-(N-acetylglucosamine)-L-alanyl-gamma-D-glutamyl-L-lysyl-D-alanyl-D-alanine + UDP (R05662, EC 2.4.1.227). Catalysed by UDP-N-acetylglucosamine--N-acetylmuramyl-(pentapeptide) pyrophosphoryl-undecaprenol N-acetylglucosamine transferase: murG (MUG94_06485).
  Undecaprenyl-diphospho-N-acetylmuramoyl-(N-acetylglucosamine)-L-alanyl-gamma-D-glutamyl-L-lysyl-D-alanyl-D-alanine => Undecaprenyl-diphospho-N-acetylmuramoyl-(N-acetylglucosamine)-L-alanyl-D-isoglutaminyl-L-lysyl-D-alanyl-D-alanine. ATP + Undecaprenyl-diphospho-N-acetylmuramoyl-(N-acetylglucosamine)-L-alanyl-gamma-D-glutamyl-L-lysyl-D-alanyl-D-alanine + Ammonia <=> ADP + Orthophosphate + Undecaprenyl-diphospho-N-acetylmuramoyl-(N-acetylglucosamine)-L-alanyl-D-isoglutaminyl-L-lysyl-D-alanyl-D-alanine (R05030, EC 6.3.5.13). Catalysed by lipid II isoglutaminyl synthase (glutamine-hydrolysing): MUG94_10125; lipid II isoglutaminyl synthase (glutamine-hydrolysing): MUG94_10120.
  UDP-N-acetylmuramoyl-L-alanyl-D-glutamate => UDP-N-acetylmuramoyl-L-alanyl-gamma-D-glutamyl-meso-2,6-diaminopimelate. ATP + UDP-N-acetylmuramoyl-L-alanyl-D-glutamate + meso-2,6-Diaminoheptanedioate <=> ADP + Orthophosphate + UDP-N-acetylmuramoyl-L-alanyl-gamma-D-glutamyl-meso-2,6-diaminopimelate (R02788, EC 6.3.2.13). Catalysed by UDP-N-acetylmuramoyl-L-alanyl-D-glutamate--2,6-diaminopimelate ligase: MUG94_06460.
  UDP-N-acetylmuramoyl-L-alanyl-gamma-D-glutamyl-meso-2,6-diaminopimelate + D-Alanyl-D-alanine => UDP-N-acetylmuramoyl-L-alanyl-D-glutamyl-6-carboxy-L-lysyl-D-alanyl-D-alanine. ATP + UDP-N-acetylmuramoyl-L-alanyl-gamma-D-glutamyl-meso-2,6-diaminopimelate + D-Alanyl-D-alanine <=> ADP + Orthophosphate + UDP-N-acetylmuramoyl-L-alanyl-D-glutamyl-6-carboxy-L-lysyl-D-alanyl-D-alanine (R04617, EC 6.3.2.10). Catalysed by UDP-N-acetylmuramoyl-tripeptide--D-alanyl-D-alanine ligase: MUG94_06465.
  UDP-N-acetylmuramoyl-L-alanyl-D-glutamyl-6-carboxy-L-lysyl-D-alanyl-D-alanine + di-trans,poly-cis-Undecaprenyl phosphate => Undecaprenyl-diphospho-N-acetylmuramoyl-L-alanyl-D-glutamyl-meso-2,6-diaminopimeloyl-D-alanyl-D-alanine. UDP-N-acetylmuramoyl-L-alanyl-D-glutamyl-6-carboxy-L-lysyl-D-alanyl-D-alanine + di-trans,poly-cis-Undecaprenyl phosphate <=> UMP + Undecaprenyl-diphospho-N-acetylmuramoyl-L-alanyl-D-glutamyl-meso-2,6-diaminopimeloyl-D-alanyl-D-alanine (R05630, EC 2.7.8.13). Catalysed by phospho-N-acetylmuramoyl-pentapeptide-transferase: mraY.
  Undecaprenyl-diphospho-N-acetylmuramoyl-L-alanyl-D-glutamyl-meso-2,6-diaminopimeloyl-D-alanyl-D-alanine => Undecaprenyl-diphospho-N-acetylmuramoyl-(N-acetylglucosamine)-L-alanyl-D-glutamyl-meso-2,6-diaminopimeloyl-D-alanyl-D-alanine. Undecaprenyl-diphospho-N-acetylmuramoyl-L-alanyl-D-glutamyl-meso-2,6-diaminopimeloyl-D-alanyl-D-alanine + UDP-N-acetyl-alpha-D-glucosamine <=> Undecaprenyl-diphospho-N-acetylmuramoyl-(N-acetylglucosamine)-L-alanyl-D-glutamyl-meso-2,6-diaminopimeloyl-D-alanyl-D-alanine + UDP (R05032, EC 2.4.1.227). Catalysed by UDP-N-acetylglucosamine--N-acetylmuramyl-(pentapeptide) pyrophosphoryl-undecaprenol N-acetylglucosamine transferase: murG.
  UDP-N-acetyl-3-(1-carboxyvinyl)-D-glucosamine => UDP-N-acetylmuramate. UDP-N-acetylmuramate + NADP+ <=> UDP-N-acetyl-3-(1-carboxyvinyl)-D-glucosamine + NADPH + H+ (R03192, EC 1.3.1.98). Catalysed by UDP-N-acetylmuramate dehydrogenase: MUG94_14015.
  D-Alanine <=> D-Alanyl-D-alanine. ATP + 2 D-Alanine <=> ADP + Orthophosphate + D-Alanyl-D-alanine (R01150, EC 6.3.2.4). Catalysed by D-alanine-D-alanine ligase: MUG94_11420.
  trans,trans-Farnesyl diphosphate => di-trans,poly-cis-Undecaprenyl diphosphate. trans,trans-Farnesyl diphosphate + 8 Isopentenyl diphosphate <=> di-trans,poly-cis-Undecaprenyl diphosphate + 8 Diphosphate (R06447, EC 2.5.1.31). Catalysed by undecaprenyl diphosphate synthase: MUG94_09620.
  di-trans,poly-cis-Undecaprenyl diphosphate => di-trans,poly-cis-Undecaprenyl phosphate. di-trans,poly-cis-Undecaprenyl diphosphate + H2O <=> di-trans,poly-cis-Undecaprenyl phosphate + Orthophosphate (R05627, EC 3.6.1.27). Catalysed by undecaprenyl-diphosphatase: MUG94_08770.

[Other genes on the map]
  MUG94_00115: FtsW/RodA/SpoVE family cell cycle protein [K03588; EC 2.4.99.28]
  ftsW (MUG94_06480): putative lipid II flippase FtsW [K03588; EC 2.4.99.28]
  MUG94_06455: penicillin-binding protein 2 [K03587; EC 3.4.16.4]
  MUG94_00110: penicillin-binding protein 2 [K05364]
  dacB (MUG94_00410): D-alanyl-D-alanine carboxypeptidase/D-alanyl-D-alanine-endopeptidase [K07259; EC 3.4.16.4, 3.4.21.-]
  MUG94_01180: hypothetical protein [K07260; EC 3.4.17.14]
  MUG94_10505: M15 family metallopeptidase [K07260; EC 3.4.17.14]
  MUG94_12520: D-alanyl-D-alanine carboxypeptidase family protein [K07260; EC 3.4.17.14]
